L-kynurenine degradation in Marinobacterium stanieri

Class: Amino-acid degradation. Proteins placed by automatic annotation (unreviewed entries).

Sub-pathway: L-alanine and anthranilate from L-kynurenine
Step 1 of 1: kynureninase (EC 3.7.1.3). Genes: kynU (SAMN05421647_104288, A0A1N6SI90)
  3-hydroxy-L-kynurenine + H2O = 3-hydroxyanthranilate + L-alanine + H(+) [RHEA:25143]
  L-kynurenine + H2O = anthranilate + L-alanine + H(+) [RHEA:16813]
